Organism: Solimonas terrae. Proteins placed by automatic annotation (unreviewed entries).

Sub-pathway: glycine from L-serine
Step 1 of 1: glycine hydroxymethyltransferase (EC 2.1.2.1). Genes: glyA (G7Y85_01795, A0A6M2BM35)
  (6R)-5,10-methylene-5,6,7,8-tetrahydrofolate + glycine + H2O = (6S)-5,6,7,8-tetrahydrofolate + L-serine [RHEA:15481]

Pathway: glycine biosynthesis (amino-acid biosynthesis) in Solimonas terrae.
